Protein modification > targeting peptide maturation > endomembrane system > site-1 protease (S1P)
Oryza sativa ssp. japonica, MapMan bin assignment (PLAZA 5.0)

Identifier: 18.11.1.2
Parent bin: Protein modification > targeting peptide maturation > endomembrane system

Genes assigned to this bin (1):
- LOC4340224 (subtilisin-like protease SBT6.1)
